RNA biosynthesis > RNA polymerase II-dependent transcription > transcription initiation > TFIIf basal transcription factor heterodimer > subunit alpha
Anthoceros agrestis, MapMan bin assignment (PLAZA 5.0)

Identifier: 15.3.3.4.1
Parent bin: RNA biosynthesis > RNA polymerase II-dependent transcription > transcription initiation > TFIIf basal transcription factor heterodimer

Genes assigned to this bin (3):
- AagrBONN_evm.TU.Sc2ySwM_228.3786
- AagrBONN_evm.TU.Sc2ySwM_228.3787
- AagrBONN_evm.TU.Sc2ySwM_228.4136
